One subsystem of EMBL GEMs Lactobacillus kimchiensis DSM 24716, a genome-scale metabolic model of Lactobacillus kimchiensis DSM 24716: 5 reactions and 2 genes.
The model file names no subsystems; reactions are grouped by the subsystem or pathway that their identifiers have in BiGG, VMH, KEGG or MetaCyc, so a group may be only a fragment of its pathway.

1. Acetolactate synthase, EC 2.2.1.6
   H+ + 2 Pyruvate => (S)-2-Acetolactate + CO2  (cytosol)

2. Isoleucine transaminase, EC 2.6.1.42
   2-Oxoglutarate + L-Isoleucine <=> (S)-3-Methyl-2-oxopentanoate + L-Glutamate  (cytosol)
   Genes: WP_057880911.1

3. Leucine transaminase, EC 2.6.1.67
   2-Oxoglutarate + L-Leucine <=> 4-Methyl-2-oxopentanoate + L-Glutamate  (cytosol)
   Genes: WP_057880911.1

4. Valine transaminase, EC 2.6.1.6
   2-Oxoglutarate + L-Valine <=> 3-Methyl-2-oxobutanoate + L-Glutamate  (cytosol)
   Genes: WP_057880911.1

5. L-threonine deaminase, EC 4.3.1.19
   L-Threonine => 2-Oxobutanoate + Ammonium  (cytosol)
   Genes: WP_057881858.1

Genes: WP_057880911.1, WP_057881858.1

Subsystem: Valine, leucine, and isoleucine metabolism